Organism: Aquilegia oxysepala
Source: MapMan bin assignment (PLAZA 5.0)

Genes assigned to this bin (1):
- Aqoxy3G02876

MapMan bin: Secondary metabolism > phenolics > flavonoid biosynthesis > chalcones > chalcone synthase activity > regulatory substrate adaptor of SCF ubiquitin ligase (KFB-CHS)
Identifier: 9.2.2.2.1.2
Parent bin: Secondary metabolism > phenolics > flavonoid biosynthesis > chalcones > chalcone synthase activity
